# Glycine, serine and threonine metabolism - Deinococcus proteolyticus
KEGG pathway dpt00260
Organism: Deinococcus proteolyticus (Prokaryotes > Bacteria > Deinococcota > Deinococcus)
The steps and any description are KEGG's general ones. This genome's genes are matched to them by orthology.
Class: Metabolism > Amino acid metabolism

## Threonine biosynthesis, aspartate => homoserine => threonine (module M00018, complete in this genome)
Step 1: L-Aspartate => 4-Phospho-L-aspartate. ATP + L-Aspartate <=> ADP + 4-Phospho-L-aspartate (R00480, EC 2.7.2.4). Catalysed by aspartate kinase: Deipr_0941.
Step 2: 4-Phospho-L-aspartate => L-Aspartate 4-semialdehyde. L-Aspartate 4-semialdehyde + Orthophosphate + NADP+ <=> 4-Phospho-L-aspartate + NADPH + H+ (R02291, EC 1.2.1.11). Catalysed by aspartate-semialdehyde dehydrogenase: Deipr_0985.
Step 3: L-Aspartate 4-semialdehyde <=> L-Homoserine. L-Homoserine + NAD+ <=> L-Aspartate 4-semialdehyde + NADH + H+ (R01773, EC 1.1.1.3). Catalysed by homoserine dehydrogenase: Deipr_0766. Alternatively: L-Homoserine + NADP+ <=> L-Aspartate 4-semialdehyde + NADPH + H+ (R01775, EC 1.1.1.3). Catalysed by homoserine dehydrogenase: Deipr_0766.
Step 4: L-Homoserine => O-Phospho-L-homoserine. ATP + L-Homoserine <=> ADP + O-Phospho-L-homoserine (R01771, EC 2.7.1.39). Catalysed by homoserine kinase: Deipr_0155.
Step 5: O-Phospho-L-homoserine => L-Threonine. O-Phospho-L-homoserine + H2O <=> L-Threonine + Orthophosphate (R01466, EC 4.2.3.1). Catalysed by threonine synthase: Deipr_1379.

## Serine biosynthesis, glycerate-3P => serine (module M00020, complete in this genome)
Step 1: 3-Phospho-D-glycerate <=> 3-Phosphonooxypyruvate. 3-Phospho-D-glycerate + NAD+ <=> 3-Phosphonooxypyruvate + NADH + H+ (R01513, EC 1.1.1.95). Catalysed by D-3-phosphoglycerate dehydrogenase / 2-oxoglutarate reductase: Deipr_2555.
Step 2: 3-Phosphonooxypyruvate <=> O-Phospho-L-serine. O-Phospho-L-serine + 2-Oxoglutarate <=> 3-Phosphonooxypyruvate + L-Glutamate (R04173, EC 2.6.1.52). Catalysed by phosphoserine aminotransferase: Deipr_2556.
Step 3: O-Phospho-L-serine => L-Serine. O-Phospho-L-serine + H2O <=> L-Serine + Orthophosphate (R00582, EC 3.1.3.3). Catalysed by phosphoserine phosphatase: Deipr_2557.

## Glycine cleavage system (module M00621, complete in this genome)
Step 1: Glycine + Lipoylprotein <=> [Protein]-S8-aminomethyldihydrolipoyllysine + CO2 (R03425, EC 1.4.4.2). Catalysed by glycine cleavage system P protein (glycine dehydrogenase): Deipr_1954.
Step 2: [Protein]-S8-aminomethyldihydrolipoyllysine + Tetrahydrofolate <=> Dihydrolipoylprotein + 5,10-Methylenetetrahydrofolate + Ammonia (R04125, EC 2.1.2.10). Catalysed by glycine cleavage system T protein (aminomethyltransferase): Deipr_1956.
Step 3: Dihydrolipoylprotein => Lipoylprotein. Dihydrolipoylprotein + NAD+ <=> Lipoylprotein + NADH + H+ (R03815, EC 1.8.1.4). Catalysed by dihydrolipoyl dehydrogenase: Deipr_0027, Deipr_2271.
Step 4: From the substrate of step 2: Glycine + Tetrahydrofolate => Ammonia + 5,10-Methylenetetrahydrofolate. Glycine + Tetrahydrofolate + NAD+ <=> 5,10-Methylenetetrahydrofolate + Ammonia + CO2 + NADH + H+ (R01221, EC 1.4.1.27). Catalysed by glycine cleavage system P protein (glycine dehydrogenase): Deipr_1954; dihydrolipoyl dehydrogenase: Deipr_0027, Deipr_2271; glycine cleavage system T protein (aminomethyltransferase): Deipr_1956; glycine cleavage system H protein: Deipr_1955.

## Further reactions
* Glycine <=> L-Serine. 5,10-Methylenetetrahydrofolate + Glycine + H2O <=> Tetrahydrofolate + L-Serine (R00945, EC 2.1.2.1). Catalysed by glycine hydroxymethyltransferase: Deipr_1567.
* L-Serine => Pyruvate. L-Serine <=> Pyruvate + Ammonia (R00220, EC 4.3.1.17, 4.3.1.19). Catalysed by L-serine dehydratase: Deipr_1828, Deipr_1829; threonine dehydratase: Deipr_0367.
* Glycine <=> L-2-Amino-3-oxobutanoic acid. Acetyl-CoA + Glycine <=> CoA + L-2-Amino-3-oxobutanoic acid (R00371, EC 2.3.1.29). Catalysed by glycine C-acetyltransferase: Deipr_1996.
* Aminoacetone => Methylglyoxal. Aminoacetone + H2O + Oxygen <=> Methylglyoxal + Ammonia + Hydrogen peroxide (R02529, EC 1.4.3.4). Catalysed by monoamine oxidase: Deipr_2240.
* L-Threonine => 2-Oxobutanoate. L-Threonine <=> 2-Oxobutanoate + Ammonia (R00996, EC 4.3.1.19). Catalysed by threonine dehydratase: Deipr_0367.
* L-Threonine => L-2-Amino-3-oxobutanoic acid. L-Threonine + NAD+ <=> L-2-Amino-3-oxobutanoic acid + NADH + H+ (R01465, EC 1.1.1.103). Catalysed by threonine 3-dehydrogenase: Deipr_0611.
* L-Serine => L-Tryptophan. L-Serine + Indoleglycerol phosphate <=> L-Tryptophan + D-Glyceraldehyde 3-phosphate + H2O (R02722, EC 4.2.1.20). Catalysed by tryptophan synthase alpha chain: Deipr_2105; tryptophan synthase beta chain: Deipr_2106.
* D-Glycerate => 2-Phospho-D-glycerate. D-Glycerate + ATP <=> 2-Phospho-D-glycerate + ADP (R08572, EC 2.7.1.165). Catalysed by glycerate 2-kinase: Deipr_2522.
* 2-Phospho-D-glycerate <=> 3-Phospho-D-glycerate (R01518, EC 5.4.2.11, 5.4.2.12). Catalysed by 2,3-bisphosphoglycerate-dependent phosphoglycerate mutase: Deipr_0200; 2,3-bisphosphoglycerate-independent phosphoglycerate mutase: Deipr_0135.

## Modules complete in this genome
* Serine biosynthesis, glycerate-3P => serine (M00020)
* Threonine biosynthesis, aspartate => homoserine => threonine (M00018)
* Glycine cleavage system (M00621)
